Organism: Paenibacillus hemerocallicola. Proteins placed by automatic annotation (unreviewed entries).

Sub-pathway: S-adenosyl-L-methionine from L-methionine
Step 1 of 1: methionine adenosyltransferase (EC 2.5.1.6). Genes: metK (FE784_19075, A0A5C4T7B5)
  L-methionine + ATP + H2O = S-adenosyl-L-methionine + phosphate + diphosphate [RHEA:21080]

Pathway: S-adenosyl-L-methionine biosynthesis (amino-acid biosynthesis) in Paenibacillus hemerocallicola.
